Organism: Glycine max
Source: MapMan bin assignment (MapMan store resource 533)

Genes assigned to this bin (2):
- LOC102659840 (protein SHORTAGE IN CHIASMATA 1-like)
- LOC102663374 (protein SHORTAGE IN CHIASMATA 1)

MapMan bin: Cell division > meiotic recombination > meiotic crossover > class I interference-sensitive crossover pathway > SHOC1-PTD heterodimer > component SHOC1/ZIP2
Identifier: 13.3.5.1.5.2
Parent bin: Cell division > meiotic recombination > meiotic crossover > class I interference-sensitive crossover pathway > SHOC1-PTD heterodimer
